N-acetylmuramate degradation in Targowskia paracuniculus

Class: Amino-sugar metabolism. Proteins placed by automatic annotation (unreviewed entries).

Member: N-acetylmuramic acid 6-phosphate etherase (EC 4.2.1.126). Genes: murQ (B0187_07050, A0A1T0AS93)
  N-acetyl-D-muramate 6-phosphate + H2O = N-acetyl-D-glucosamine 6-phosphate + (R)-lactate [RHEA:26410]
